One subsystem of EMBL GEMs Marinobacterium jannaschii DSM 6295, a genome-scale metabolic model of Marinobacterium jannaschii DSM 6295: 17 reactions and 21 genes.
The model file names no subsystems; reactions are grouped by the subsystem or pathway that their identifiers have in BiGG, VMH, KEGG or MetaCyc, so a group may be only a fragment of its pathway.

1. Alcohol dehydrogenase (ethanol, NADP), EC 1.1.1.1, 1.1.1.184, 1.1.1.2
   Ethanol + Nicotinamide adenine dinucleotide phosphate <-> Acetaldehyde + H+ + Nicotinamide adenine dinucleotide phosphate - reduced  (cytosol)
   Genes: WP_027858023.1

2. Enolase, EC 4.2.1.11
   D-Glycerate 2-phosphate <-> H2O + Phosphoenolpyruvate  (cytosol)
   Genes: WP_027858817.1

3. Pyruvate kinase, EC 2.7.1.40
   ADP + H+ + Phosphoenolpyruvate -> ATP + Pyruvate  (cytosol)
   Genes: WP_027856068.1 or WP_027857511.1 or WP_027859653.1

4. L-lactate dehydrogenase, EC 1.1.1.27
   L-Lactate + Nicotinamide adenine dinucleotide <-> H+ + Nicotinamide adenine dinucleotide - reduced + Pyruvate  (cytosol)

5. Pyruvate dehydrogenase, EC 2.3.1.12
   Coenzyme A + Nicotinamide adenine dinucleotide + Pyruvate -> Acetyl-CoA + CO2 + Nicotinamide adenine dinucleotide - reduced  (cytosol)
   Genes: WP_027857221.1 and WP_027859467.1 and WP_027859468.1

6. Phosphoenolpyruvate synthase, EC 2.7.9.2
   ATP + H2O + Pyruvate -> AMP + 2 H+ + Phosphoenolpyruvate + Phosphate  (cytosol)
   Genes: WP_027859058.1

7. Glucose 6 phosphate isomerase, EC 5.3.1.9
   Beta D glucose 6 phosphate <-> D-Fructose 6-phosphate  (cytosol)

8. Phosphofructokinase, EC 2.7.1.11
   ATP + D-Fructose 6-phosphate -> ADP + D-Fructose 1,6-bisphosphate + H+  (cytosol)
   Genes: WP_027859452.1

9. Fructose-bisphosphate aldolase, EC 4.1.2.13
   D-Fructose 1,6-bisphosphate <-> Dihydroxyacetone phosphate + Glyceraldehyde 3-phosphate  (cytosol)
   Genes: WP_027857854.1

10. Triose-phosphate isomerase, EC 5.3.1.1
   Dihydroxyacetone phosphate <-> Glyceraldehyde 3-phosphate  (cytosol)
   Genes: WP_027858305.1

11. Glyceraldehyde-3-phosphate dehydrogenase, EC 1.2.1.59
   Glyceraldehyde 3-phosphate + Nicotinamide adenine dinucleotide + Phosphate <-> 3-Phospho-D-glyceroyl phosphate + H+ + Nicotinamide adenine dinucleotide - reduced  (cytosol)
   Genes: WP_027856454.1 or WP_027857060.1 or WP_084332507.1

12. Glyceraldehyde-3-phosphate dehydrogenase (NAD(P)+) (phosphorylating), EC 1.2.1.59
   3-Phospho-D-glyceroyl phosphate + H+ + Nicotinamide adenine dinucleotide phosphate - reduced -> Glyceraldehyde 3-phosphate + Nicotinamide adenine dinucleotide phosphate + Phosphate  (cytosol)
   Genes: WP_027857060.1

13. Phosphoglycerate kinase, EC 2.7.2.3
   3-Phospho-D-glycerate + ATP <-> 3-Phospho-D-glyceroyl phosphate + ADP  (cytosol)
   Genes: WP_027857855.1

14. Fructose-bisphosphatase, EC 3.1.3.11
   D-Fructose 1,6-bisphosphate + H2O -> D-Fructose 6-phosphate + Phosphate  (cytosol)
   Genes: WP_027856367.1

15. Glucose-6-phosphate isomerase, EC 5.3.1.9
   D-Glucose 6-phosphate <-> D-Fructose 6-phosphate  (cytosol)
   Genes: WP_027857796.1

16. Glycine-cleavage complex, EC 1.8.1.4
   Nicotinamide adenine dinucleotide + Dihydrolipolprotein -> H+ + Nicotinamide adenine dinucleotide - reduced + Lipoylprotein  (cytosol)
   Genes: WP_027856778.1

17. Phosphoglycerate mutase, EC 5.4.2.12
   D-Glycerate 2-phosphate <-> 3-Phospho-D-glycerate  (cytosol)
   Genes: WP_027857955.1 or WP_027859107.1

Genes: WP_027858023.1, WP_027858817.1, WP_027857854.1, WP_027856367.1, WP_027856454.1, WP_027857060.1, WP_084332507.1, WP_027856778.1, WP_027857221.1, WP_027859467.1, WP_027859468.1, WP_027859452.1, WP_027857796.1, WP_027857855.1, WP_027857955.1, WP_027859107.1, WP_027859058.1, WP_027856068.1, WP_027857511.1, WP_027859653.1, WP_027858305.1

Subsystem: Glycolysis / Gluconeogenesis